Organism: Amantichitinum ursilacus. Proteins placed by automatic annotation (unreviewed entries).

Member: dTDP-4-dehydrorhamnose 3,5-epimerase (EC 5.1.3.13). Genes: rmlC_2 (WG78_18595, A0A0N0XGR5), rmlC_1 (WG78_15220, A0A0N0XHY3)
  dTDP-4-dehydro-6-deoxy-alpha-D-glucose = dTDP-4-dehydro-beta-L-rhamnose [RHEA:16969]
Member: dTDP-4-dehydrorhamnose reductase (EC 1.1.1.133). Genes: rfbD_2 (WG78_18605, A0A0N0XGH6), rfbD_1 (WG78_15210, A0A0N1JSA1)
  dTDP-beta-L-rhamnose + NADP(+) = dTDP-4-dehydro-beta-L-rhamnose + NADPH + H(+) [RHEA:21796]

Pathway: dTDP-L-rhamnose biosynthesis (carbohydrate biosynthesis) in Amantichitinum ursilacus.
